L-cysteine biosynthesis in Thermochromatium tepidum ATCC 43061

Class: Amino-acid biosynthesis. Proteins placed by automatic annotation (unreviewed entries).

Sub-pathway: L-cysteine from L-serine
Step 2 of 2: cysteine synthase (EC 2.5.1.47). Genes: cysM (E6P07_05750, A0A6I6DY63)
  O-acetyl-L-serine + hydrogen sulfide = L-cysteine + acetate [RHEA:14829]
